Protein glycosylation in Gigaspora rosea

Class: Protein modification. Proteins placed by automatic annotation (unreviewed entries).

Member: UDP-N-acetylglucosamine--dolichyl-phosphate N-acetylglucosaminephosphotransferase (EC 2.7.8.15). Genes: C2G38_1982886 (A0A397UGP6)
  a di-trans,poly-cis-dolichyl phosphate + UDP-N-acetyl-alpha-D-glucosamine = an N-acetyl-alpha-D-glucosaminyl-diphospho-di-trans,poly-cis-dolichol + UMP [RHEA:13289]
Member: dolichyldiphosphatase (EC 3.6.1.43). Genes: C2G38_1989671 (A0A397U057)
  a di-trans,poly-cis-dolichyl diphosphate + H2O = a di-trans,poly-cis-dolichyl phosphate + phosphate + H(+) [RHEA:14385]
Member: dolichyl-phosphate-mannose--protein mannosyltransferase (EC 2.4.1.109). Genes: C2G38_2316196 (A0A397V3D0), C2G38_2246177 (A0A397V6W6), C2G38_1955411 (A0A397W426)
  a di-trans,poly-cis-dolichyl beta-D-mannosyl phosphate + L-seryl-[protein] = 3-O-(alpha-D-mannosyl)-L-seryl-[protein] + a di-trans,poly-cis-dolichyl phosphate + H(+) [RHEA:17377]
  a di-trans,poly-cis-dolichyl beta-D-mannosyl phosphate + L-threonyl-[protein] = 3-O-(alpha-D-mannosyl)-L-threonyl-[protein] + a di-trans,poly-cis-dolichyl phosphate + H(+) [RHEA:53396]
Member: dolichyl-phosphate beta-D-mannosyltransferase (EC 2.4.1.83). Genes: C2G38_2207864 (A0A397UHU8)
  a di-trans,poly-cis-dolichyl phosphate + GDP-alpha-D-mannose = a di-trans,poly-cis-dolichyl beta-D-mannosyl phosphate + GDP [RHEA:21184]
Member: dolichyl-diphosphooligosaccharide--protein glycotransferase (EC 2.4.99.18). Genes: C2G38_2159122 (A0A397W6V2)
  a di-trans,poly-cis-dolichyl diphosphooligosaccharide + L-asparaginyl-[protein] = N(4)-(oligosaccharide-(1->4)-N-acetyl-beta-D-glucosaminyl-(1->4)-N-acetyl-beta-D-glucosaminyl)-L-asparaginyl-[protein] + a di-trans,poly-cis-dolichyl diphosphate + H(+) [RHEA:22980]
Member: GDP-Man:Man1GlcNAc2-PP-dolichol alpha-1,3-mannosyltransferase (EC 2.4.1.132); GDP-Man:Man2GlcNAc2-PP-dolichol alpha-1,6-mannosyltransferase (EC 2.4.1.257). Genes: C2G38_1996277 (A0A397VZT8)
  a beta-D-Man-(1->4)-beta-D-GlcNAc-(1->4)-alpha-D-GlcNAc-diphospho-di-trans,poly-cis-dolichol + GDP-alpha-D-mannose = an alpha-D-Man-(1->3)-beta-D-Man-(1->4)-beta-D-GlcNAc-(1->4)-alpha-D-GlcNAc-diphospho-di-trans,poly-cis-dolichol + GDP + H(+) [RHEA:29515]
  an alpha-D-Man-(1->3)-beta-D-Man-(1->4)-beta-D-GlcNAc-(1->4)-alpha-D-GlcNAc-diphospho-di-trans,poly-cis-dolichol + GDP-alpha-D-mannose = an alpha-D-Man-(1->3)-[alpha-D-Man-(1->6)]-beta-D-Man-(1->4)-beta-D-GlcNAc-(1->4)-alpha-D-GlcNAc-diphospho-di-trans,poly-cis-dolichol + GDP + H(+) [RHEA:29519]
Member: GDP-Man:Man3GlcNAc2-PP-dolichol alpha-1,2-mannosyltransferase (EC 2.4.1.131). Genes: C2G38_1965453 (A0A397VA49)
  an alpha-D-Man-(1->3)-[alpha-D-Man-(1->6)]-beta-D-Man-(1->4)-beta-D-GlcNAc-(1->4)-alpha-D-GlcNAc-diphospho-di-trans,poly-cis-dolichol + 2 GDP-alpha-D-mannose = an alpha-D-Man-(1->2)-alpha-D-Man-(1->2)-alpha-D-Man-(1->3)-[alpha-D-Man-(1->6)]-beta-D-Man-(1->4)-beta-D-GlcNAc-(1->4)-alpha-D-GlcNAc-diphospho-di-trans,poly-cis-dolichol + 2 GDP + 2 H(+) [RHEA:29523]
Member: dolichyl-P-Man:Man5GlcNAc2-PP-dolichol alpha-1,3-mannosyltransferase (EC 2.4.1.258). Genes: C2G38_2009114 (A0A397U336)
  an alpha-D-Man-(1->2)-alpha-D-Man-(1->2)-alpha-D-Man-(1->3)-[alpha-D-Man-(1->6)]-beta-D-Man-(1->4)-beta-D-GlcNAc-(1->4)-alpha-D-GlcNAc-diphospho-di-trans,poly-cis-dolichol + a di-trans,poly-cis-dolichyl beta-D-mannosyl phosphate = an alpha-D-Man-(1->2)-alpha-D-Man-(1->2)-alpha-D-Man-(1->3)-[alpha-D-Man-(1->3)-alpha-D-Man-(1->6)]-beta-D-Man-(1->4)-beta-D-GlcNAc-(1->4)-alpha-D-GlcNAc-diphospho-di-trans,poly-cis-dolichol + a di-trans,poly-cis-dolichyl phosphate + H(+) [RHEA:29527]
Member: dolichyl-P-Man:Man7GlcNAc2-PP-dolichol alpha-1,6-mannosyltransferase (EC 2.4.1.260). Genes: C2G38_1968938 (A0A397V5M3)
  an alpha-D-Man-(1->2)-alpha-D-Man-(1->2)-alpha-D-Man-(1->3)-[alpha-D-Man-(1->2)-alpha-D-Man-(1->3)-alpha-D-Man-(1->6)]-beta-D-Man-(1->4)-beta-D-GlcNAc-(1->4)-alpha-D-GlcNAc-diphospho-di-trans,poly-cis-dolichol + a di-trans,poly-cis-dolichyl beta-D-mannosyl phosphate = an alpha-D-Man-(1->2)-alpha-D-Man-(1->2)-alpha-D-Man-(1->3)-[alpha-D-Man-(1->2)-alpha-D-Man-(1->3)-[alpha-D-Man-(1->6)]-alpha-D-Man-(1->6)]-beta-D-Man-(1->4)-beta-D-GlcNAc-(1->4)-alpha-D-GlcNAc-diphospho-di-trans,poly-cis-dolichol + a di-trans,poly-cis-dolichyl phosphate + H(+) [RHEA:29535]
Member: dolichyl-P-Glc:Glc1Man9GlcNAc2-PP-dolichol alpha-1,3-glucosyltransferase (EC 2.4.1.265). Genes: C2G38_2238838 (A0A397W7F4)
  an alpha-D-Glc-(1->3)-alpha-D-Man-(1->2)-alpha-D-Man-(1->2)-alpha-D-Man-(1->3)-[alpha-D-Man-(1->2)-alpha-D-Man-(1->3)-[alpha-D-Man-(1->2)-alpha-D-Man-(1->6)]-alpha-D-Man-(1->6)]-beta-D-Man-(1->4)-beta-D-GlcNAc-(1->4)-alpha-D-GlcNAc-diphospho-di-trans,poly-cis-dolichol + a di-trans,poly-cis-dolichyl beta-D-glucosyl phosphate = an alpha-D-Glc-(1->3)-alpha-D-Glc-(1->3)-alpha-D-Man-(1->2)-alpha-D-Man-(1->2)-alpha-D-Man-(1->3)-[alpha-D-Man-(1->2)-alpha-D-Man-(1->3)-[alpha-D-Man-(1->2)-alpha-D-Man-(1->6)]-alpha-D-Man-(1->6)]-beta-D-Man-(1->4)-beta-D-GlcNAc-(1->4)-alpha-D-GlcNAc-diphospho-di-trans,poly-cis-dolichol + a di-trans,poly-cis-dolichyl phosphate + H(+) [RHEA:31307]
Member: ditrans,polycis-polyprenyl diphosphate synthase [(2E,6E)-farnesyl diphosphate specific] (EC 2.5.1.87). Genes: C2G38_2256229 (A0A397TWP7)
  n isopentenyl diphosphate + (2E,6E)-farnesyl diphosphate = a di-trans,poly-cis-polyprenyl diphosphate + n diphosphate [RHEA:53008]
Member: dolichyl-phosphate-mannose--protein mannosyltransferase (EC 2.4.1.109). Genes: C2G38_2203012 (A0A397UQW3), C2G38_2134922 (A0A397V289), C2G38_2316338 (A0A397V4G0), C2G38_2138455 (A0A397VYQ5), C2G38_2131186 (A0A397W4M8)
  a di-trans,poly-cis-dolichyl beta-D-mannosyl phosphate + L-threonyl-[protein] = 3-O-(alpha-D-mannosyl)-L-threonyl-[protein] + a di-trans,poly-cis-dolichyl phosphate + H(+) [RHEA:53396]
  a di-trans,poly-cis-dolichyl beta-D-mannosyl phosphate + L-seryl-[protein] = 3-O-(alpha-D-mannosyl)-L-seryl-[protein] + a di-trans,poly-cis-dolichyl phosphate + H(+) [RHEA:17377]
Other members. Genes: C2G38_2133708 (A0A397U1P3), C2G38_1876324 (A0A397U7F4), C2G38_2217365 (A0A397U7T7), C2G38_2046990 (A0A397UFV3), C2G38_2005388 (A0A397UIL7), C2G38_2105014 (A0A397UKU0), C2G38_2132634 (A0A397UL30), C2G38_2205858 (A0A397UP89), C2G38_1979290 (A0A397UPU3), C2G38_2042463 (A0A397UQ50), C2G38_2040805 (A0A397UTR9), C2G38_1974325 (A0A397UVL3), C2G38_2095009 (A0A397UWW9), C2G38_2193263 (A0A397UXX6), C2G38_2093638 (A0A397UYF9), C2G38_2094116 (A0A397UZR3), C2G38_1968336 (A0A397V554), C2G38_1938942 (A0A397VBN8), C2G38_2141029 (A0A397VE67), C2G38_2244328 (A0A397VIH9), C2G38_2078826 (A0A397VMV2), C2G38_619367 (A0A397VQG7), C2G38_2068527 (A0A397VR32), C2G38_2031644 (A0A397W0C0), C2G38_2155817 (A0A397W6R9)
